Organism: Limihaloglobus sulfuriphilus SM-Chi-D1, genome GCF_001999965.1 (Planctomycetota); 3 of 11 orthologous groups of one pathway present.

- PyrR, Uracil phosphoribosyltransferase (COG2065; EC 2.4.2.9): SMSP2_RS11115 (WP_146684073.1, 172 aa)
  UMP + diphosphate = 5-phospho-alpha-D-ribose 1-diphosphate + uracil
- NrdA, Ribonucleotide reductase alpha subunit (COG0209; EC 1.17.4.1): SMSP2_RS02905 (WP_146682523.1, 990 aa)
  a 2'-deoxyribonucleoside 5'-diphosphate + [thioredoxin]-disulfide + H2O = a ribonucleoside 5'-diphosphate + [thioredoxin]-dithiol
- URH1, Pyrimidine-specific ribonucleoside hydrolase (COG1957; EC 3.2.2.8): SMSP2_RS07505 (WP_146683365.1, 333 aa), SMSP2_RS12665 (WP_146684407.1, 484 aa)
  a pyrimidine ribonucleoside + H2O = a pyrimidine nucleobase + D-ribose
Not found in this genome: Cdd (COG0295), SsnA (COG0402), Upp (COG0035), Udk (COG0572), DeoA (COG0213), NrdB (COG0208), Tdk (COG1435), Udp (COG2820)

Pathway or system: Pyrimidine salvage.
